A KEGG organism pathway
Organism: Chlorella variabilis (Eukaryotes > Plants > Green algae > Trebouxiophyceae)
Derived from the reference map by orthology, which does not show that the pathway is active here.

Reactions
  GDP-D-mannose + G13027 <=> GDP + G10737 (R09300, EC 2.4.1.-). Catalysed by alpha 1,2-mannosyltransferase: CHLNCDRAFT_10179, CHLNCDRAFT_52761.
  GDP-D-mannose + G10737 <=> GDP + G10842 (R09301, EC 2.4.1.-). Catalysed by alpha 1,2-mannosyltransferase: CHLNCDRAFT_10179, CHLNCDRAFT_52761.
  UDP-N-acetyl-D-glucosamine + [Protein]-L-serine <=> UDP + G12573 (R09304, EC 2.4.1.255). Catalysed by protein O-GlcNAc transferase: CHLNCDRAFT_134977.

Other genes on the map
  CHLNCDRAFT_138234: hypothetical protein [K20781; EC 2.4.1.-]
  CHLNCDRAFT_139484: hypothetical protein [K20781; EC 2.4.1.-]
  CHLNCDRAFT_144362: hypothetical protein [K20781; EC 2.4.1.-]
  CHLNCDRAFT_139592: hypothetical protein [K20782; EC 2.4.2.58]
  CHLNCDRAFT_143799: hypothetical protein [K20782; EC 2.4.2.58]
  CHLNCDRAFT_144797: hypothetical protein [K20782; EC 2.4.2.58]
  CHLNCDRAFT_22296: hypothetical protein [K20782; EC 2.4.2.58]
  CHLNCDRAFT_34612: hypothetical protein [K20783; EC 2.4.2.-]
  CHLNCDRAFT_57843: hypothetical protein [K20783; EC 2.4.2.-]
  CHLNCDRAFT_9428: hypothetical protein [K20783; EC 2.4.2.-]
  CHLNCDRAFT_133059: hypothetical protein [K20784; EC 2.4.2.-]
  CHLNCDRAFT_133097: hypothetical protein [K20784; EC 2.4.2.-]
  CHLNCDRAFT_141437: hypothetical protein [K20784; EC 2.4.2.-]
  CHLNCDRAFT_143033: hypothetical protein [K20784; EC 2.4.2.-]
  CHLNCDRAFT_143777: expressed protein [K20784; EC 2.4.2.-]
  CHLNCDRAFT_143778: hypothetical protein [K20784; EC 2.4.2.-]
  CHLNCDRAFT_144132: hypothetical protein [K20784; EC 2.4.2.-]
  CHLNCDRAFT_37217: hypothetical protein [K20784; EC 2.4.2.-]
  CHLNCDRAFT_49368: hypothetical protein [K20784; EC 2.4.2.-]
  CHLNCDRAFT_56484: hypothetical protein [K20784; EC 2.4.2.-]
  CHLNCDRAFT_58863: expressed protein [K20784; EC 2.4.2.-]
  CHLNCDRAFT_59017: hypothetical protein [K20784; EC 2.4.2.-]
  CHLNCDRAFT_141061: hypothetical protein

This pathway is Other types of O-glycan biosynthesis - Chlorella variabilis.
KEGG pathway cvr00514
Class: Metabolism > Glycan biosynthesis and metabolism

O-linked glycosylation is the attachment of monosaccharides to the hydroxyl groups of amino acids, mostly serine and threonine, and is found in eukaryotes, archaea and bacteria. O-glycans exhibit diverse types of modifications where the innermost monosaccharide is N-acetylgalactosamine (map00512), mannose in mammals (map00515), and others (this map) including N-acetylglucosamine, fucose, glucose, galactose, mannose in yeast and arabinose in plants.
